# Carbohydrate metabolism > sucrose metabolism > degradation > invertase activities > acid beta-fructofuranosidase (VIN)

Organism: Marchantia polymorpha
Source: MapMan bin assignment (PLAZA 5.0)

Genes assigned to this bin (1):
- Mapoly0099s0004

Identifier: 3.1.4.1.2
Parent bin: Carbohydrate metabolism > sucrose metabolism > degradation > invertase activities
